One subsystem of EMBL GEMs Bacillus solani FJAT 18043, a genome-scale metabolic model of Bacillus solani FJAT 18043: 10 reactions and 2 genes.
The model file names no subsystems; reactions are grouped by the subsystem or pathway that their identifiers have in BiGG, VMH, KEGG or MetaCyc, so a group may be only a fragment of its pathway.

reaction | equation | compartment | EC | gene rule | PMID
3 Hydroxyacyl ACPCoA Transacylase | (R)-3-Hydroxydecanoyl-[acyl-carrier protein] + Coenzyme A ⇌ Acyl carrier protein + (R)-Hydroxydecanoyl-CoA | cytosol | - | WP_053477833.1 | -
3 Hydroxyacyl ACPCoA Transacylase | (R)-3-Hydroxydodecanoyl-[acyl-carrier protein] + Coenzyme A ⇌ Acyl carrier protein + (R)-3-Hydroxydodecanoyl-CoA | cytosol | - | WP_053477833.1 | -
3 Hydroxyacyl ACPCoA Transacylase | (R)-3-Hydroxytetradecanoyl-[acyl-carrier protein] + Coenzyme A ⇌ Acyl carrier protein + (R)-3-hydroxytetradecanoyl-coa | cytosol | - | WP_053477833.1 | -
3 Hydroxyacyl ACPCoA Transacylase | (R)-3-Hydroxyhexanoyl-[acyl-carrier protein] + Coenzyme A ⇌ Acyl carrier protein + (R)-Hydroxyhexanoyl-CoA | cytosol | - | WP_053477833.1 | -
3 Hydroxyacyl ACPCoA Transacylase | (R)-3-Hydroxyoctanoyl-[acyl-carrier protein] + Coenzyme A ⇌ Acyl carrier protein + (R)-Hydroxyoctanoyl-CoA | cytosol | - | WP_053477833.1 | -
3R  3 Hydroxyacyl CoANADP oxidoreductase | 3-Oxooctanoyl-CoA + H+ + Nicotinamide adenine dinucleotide phosphate - reduced ⇌ Nicotinamide adenine dinucleotide phosphate + (R)-Hydroxyoctanoyl-CoA | cytosol | 1.1.1.36 | WP_053476471.1 | -
3R  3 Hydroxyacyl CoANADP oxidoreductase | 3-Oxohexanoyl-CoA + H+ + Nicotinamide adenine dinucleotide phosphate - reduced ⇌ Nicotinamide adenine dinucleotide phosphate + (R)-Hydroxyhexanoyl-CoA | cytosol | 1.1.1.36 | WP_053476471.1 | -
3R  3 Hydroxyacyl CoANADP oxidoreductase | 3-Oxotetradecanoyl-CoA + H+ + Nicotinamide adenine dinucleotide phosphate - reduced ⇌ Nicotinamide adenine dinucleotide phosphate + (R)-3-hydroxytetradecanoyl-coa | cytosol | 1.1.1.36 | WP_053476471.1 | -
R  Hydroxyacyl CoANADP oxidoreductase | 3-Oxododecanoyl-CoA + H+ + Nicotinamide adenine dinucleotide phosphate - reduced ⇌ Nicotinamide adenine dinucleotide phosphate + (R)-3-Hydroxydodecanoyl-CoA | cytosol | - | WP_053476471.1 | -
3R  3 Hydroxyacyl CoANADP oxidoreductase | 3-Oxodecanoyl-CoA + H+ + Nicotinamide adenine dinucleotide phosphate - reduced ⇌ Nicotinamide adenine dinucleotide phosphate + (R)-Hydroxydecanoyl-CoA | cytosol | 1.1.1.36 | WP_053476471.1 | -

Subsystem: PHAs Metabolism